Spermidine and Spermine Biosynthesis (SMP0087387, PW088406)

Organism: Drosophila melanogaster
Category: Metabolic
Propagated by homology from PW000037

Summary:
The Spermidine and Spermine Biosynthesis pathway highlights the creation of these cruicial polyamines. Spermidine and spermine are produced in many tissues, as they are involved in the regulation of genetic processes from DNA synthesis to cell migration, proliferation, differentiation and apoptosis. These positiviely charged amines interact with negatively charged phosphates in nucleic acids to exert their regulatory effects on cellular processes. Spermidine originates from the action of spermidine synthase, which converts the methionine derivative S-adenosylmethionine and the ornithine derivative putrescine into spermidine 5'-methylthioadenosine. Spermidine is subsequently processed into spermine by spermine synthase in the presence of the aminopropyl donor, S-adenosylmethioninamine.

Reactions:
1. L-Methionine + Water + Adenosine triphosphate => S-Adenosylmethionine + Phosphate + Pyrophosphate; catalyst: S-adenosylmethionine synthase (Sam-S); EC 2.5.1.6; in Cytoplasm
2. Ornithine => Carbon dioxide + Putrescine; catalyst: Ornithine decarboxylase (Odc1); EC 4.1.1.17; in Cytoplasm
3. Hydrogen Ion + S-Adenosylmethionine => Carbon dioxide + S-Adenosylmethioninamine; catalyst: S-adenosylmethionine decarboxylase proenzyme (SamDC); EC 4.1.1.50; in Cytosol
4. S-Adenosylmethioninamine + Putrescine => Spermidine + 5'-Methylthioadenosine; catalyst: Spermidine synthase (SpdS); EC 2.5.1.16; in Cytoplasm
5. S-Adenosylmethioninamine + Spermidine => 5'-Methylthioadenosine + Spermine; catalyst: Spermine synthase (Sms); EC 2.5.1.22; in Cytoplasm

Linked pathways:
Arginine and Proline Metabolism (SMP0000020) via Ornithine

Proteins:
S-adenosylmethionine synthase (Sam-S, Q9VPJ5); Ornithine decarboxylase 1 (Odc1, Q9V352); S-adenosylmethionine decarboxylase proenzyme (SamDC, Q9VKY9); Spermidine synthase, isoform A (SpdS, Q9VHA1); CG4300, isoform A (Sms, Q9VTW0)

Metabolites:
5'-Methylthioadenosine; Adenosine triphosphate; Carbon dioxide; Hydrogen Ion; L-Methionine; Ornithine; Phosphate; Putrescine; Pyrophosphate; S-Adenosylmethioninamine; S-Adenosylmethionine; Spermidine; Spermine; Water